2490856.3 (emmamglass/ProbioticsAndWomensHealth): Cysteine and methionine metabolism
Organism: Paenibacillus oralis
34 reactions and 55 genes.
The model file names no subsystems; reactions are grouped by the subsystem or pathway that their identifiers have in BiGG, VMH, KEGG or MetaCyc, so a group may be only a fragment of its pathway.
Identifiers like plen:EIM92_07140 are KEGG genes, often of other species, which seem to stand in for this genome's matching genes.

1. Serine Acetyltransferase, EC 2.3.1.30
   L-Serine + Acetyl-CoA <=> O-Acetyl-L-serine + CoA  (cytosol)
   Genes: plen:EIM92_07140 or scu:SCE1572_38835

2. Cysteine Synthase, EC 2.5.1.47, 2.5.1.65
   H2S + O-Acetyl-L-serine => Acetate + L-Cysteine  (cytosol)
   Genes: plen:EIM92_09620 or plut:EI981_00335 or pfla:Pflav_073950

3. CGT, EC 2.6.1.1, 2.6.1.3
   Mercaptopyruvate + L-Glutamate <=> L-Cysteine + 2-Oxoglutarate  (cytosol)
   Genes: stea:C0679_15185 or tphg:FUT81_09625

4. L-Cysteate:2-oxoglutarate aminotransferase, EC 2.6.1.1
   L-Cysteate + 2-Oxoglutarate <=> 3-Sulfopyruvate + L-Glutamate  (cytosol)
   Genes: stea:C0679_15185 or tphg:FUT81_09625

5. 3-Sulfino-L-Alanine:2-Oxoglutarate Aminotransferase, EC 2.6.1.1
   3-Sulfinoalanine + 2-Oxoglutarate <=> 3-Sulfinopyruvate + L-Glutamate  (cytosol)
   Genes: stea:C0679_15185 or tphg:FUT81_09625

6. 2-keto-4-methylthiobutyrate transamination, EC 2.6.1.5, 2.6.1.57
   4-methylthio 2-oxobutyrate + L-Glutamate <=> 2-Oxoglutarate + L-Methionine  (cytosol)
   Genes: pxl:BS614_22260 or mdv:C5Q96_00430

7. 5-Methyltetrahydrofolate:L-homocysteine S-methyltransferase, EC 2.1.1.13
   5-Methyltetrahydrofolate + Homocysteine <=> L-Methionine + Tetrahydrofolate  (cytosol)
   Genes: plut:EI981_11275 or daa:AKL17_2636

8. L-methionine:oxidized-thioredoxin S-oxidoreductase, EC 1.8.4.13, 1.8.4.14
   H2O + L-Methionine + trdox <=> L-Methionine S-oxide + trdrd  (cytosol)
   Genes: plut:EI981_03545

9. Methionine Adenosyltransferase, EC 2.5.1.6
   H2O + ATP + L-Methionine => Phosphate + PPi + S-Adenosyl-L-methionine + H+  (cytosol)
   Genes: plut:EI981_26360

10. DNA (cytosine-5-)-methyltransferase, EC 2.1.1.37
   S-Adenosyl-L-methionine + DNA cytosine <=> S-Adenosyl-homocysteine + DNA 5-methylcytosine + H+  (cytosol)
   Genes: lsn:LSA_1p00140 or gle:CJD39_08640 or spor:SporoP33_04185 or tco:Theco_3975 or ank:AnaeK_3948 or bson:S101395_01169 or dsw:QR90_05065 or calt:Cal6303_3413 or bcg:BCG9842_0118

11. S-Adenosyl-L-homocysteine homocysteinylribohydrolase, EC 3.2.2.9
   H2O + S-Adenosyl-homocysteine <=> S-Ribosylhomocysteine + Adenine  (cytosol)
   Genes: plen:EIM92_13010

12. 5'-methylthioadenosine nucleosidase, EC 3.2.2.16, 3.2.2.9
   H2O + 5-Methylthioadenosine <=> 5-Methylthio-D-ribose + Adenine  (cytosol)
   Genes: plen:EIM92_13010

13. S-Methyl-5'-Thioadenosine:Phosphate S-Methyl-5-Thio-Alpha-D-Ribosyl-Transferase, EC 2.4.2.28
   methylthioribose-1-phosphate + Adenine => Phosphate + 5-Methylthioadenosine  (cytosol)
   Genes: thep:DYI95_005460 or tmr:Tmar_1098

14. Putrescine Aminopropyltransferase, EC 2.5.1.16
   Putrescine + S-Adenosylmethioninamine <=> 5-Methylthioadenosine + Spermidine + H+  (cytosol)
   Genes: hao:PCC7418_1022 or plut:EI981_00545 or ppm:PPSC2_11545 or cohn:KCTCHS21_35420

15. S-Adenosylmethioninamine:Spermidine 3-Aminopropyltransferase, EC 2.5.1.16, 2.5.1.22
   Spermine + H+ + 5-Methylthioadenosine <=> Spermidine + S-Adenosylmethioninamine  (cytosol)
   Genes: hao:PCC7418_1022 or plut:EI981_00545 or ppm:PPSC2_11545 or cohn:KCTCHS21_35420

16. ADENOSYLHOMOCYSTEINASE-RXN, EC 3.3.1.1
   H2O + S-Adenosyl-homocysteine <=> Homocysteine + Adenosine  (cytosol)
   Genes: plen:EIM92_12535

17. 5-Methyltetrahydropteroyltriglutamate---Homocysteine S-Methyltransferase, EC 2.1.1.14
   Homocysteine + 5-Methyltetrahydropteroyltri-L-glutamate => L-Methionine + Tetrahydropteroyltri-L-glutamate  (cytosol)
   Genes: pyg:AWM70_01535 or plen:EIM92_03595 or blh:BaLi_c41790

18. L-Methionine methanethiol-lyase (deaminating), EC 4.4.1.11
   H2O + L-Methionine => MTTL + NH3 + 2-Oxobutyrate  (cytosol)
   Genes: ppv:NJ69_13735

19. Adenosylmethionine Decarboxylase, EC 4.1.1.50
   S-Adenosyl-L-methionine + H+ => CO2 + S-Adenosylmethioninamine  (cytosol)
   Genes: plen:EIM92_10110 or plen:EIM92_20505

20. (R)-2-hydroxyacid:NAD+ oxidoreductase, EC 1.1.1.272, 1.1.1.337
   (2R)-3-Sulfolactate + NAD <=> NADH + H+ + 3-Sulfopyruvate  (cytosol)
   Genes: plen:EIM92_19560

21. L-Cysteine Hydrogen-Sulfide-Lyase (Deaminating; Pyruvate-Forming), EC 4.1.99.1, 4.4.1.1, 4.4.1.28
   H2O + L-Cysteine => NH3 + Pyruvate + H+ + H2S  (cytosol)
   Genes: cfm:BJL90_17780 or vne:CFK40_04380 or plut:EI981_20940 or tta:Theth_1508 or puf:UFO1_2651 or plut:EI981_11075

22. L-Cystine L-Cysteine-Lyase (Deaminating), EC 4.4.1.1, 4.4.1.8
   L-Cystine + H2O <=> Thiocysteine + NH3 + Pyruvate  (cytosol)
   Genes: cfm:BJL90_17780 or vne:CFK40_04380 or plut:EI981_20940 or tta:Theth_1508 or puf:UFO1_2651 or plut:EI981_11075

23. 3-Mercaptopyruvate:cyanide sulfurtransferase, EC 2.8.1.2
   Sulfite + Mercaptopyruvate <=> Pyruvate + H2S2O3  (cytosol)
   Genes: plen:EIM92_23310

24. O-Acetyl-L-Homoserine:Hydrogen Sulfide S-(3-Amino-3-Carboxypropyl)Transferase, EC 2.5.1.49, 4.2.99.10
   H2S + O-Acetyl-L-homoserine => Acetate + Homocysteine  (cytosol)
   Genes: pib:BBD41_18150

25. O-Acetyl-L-Homoserine Succinate-Lyase (Adding Cysteine), EC 2.5.1.48
   L-Cysteine + O-Acetyl-L-homoserine => Acetate + H+ + Cystathionine  (cytosol)
   Genes: plen:EIM92_20130

26. O-Succinylhomoserine (Thiol)-Lyase, EC 2.5.1.48, 4.2.99.9
   L-Cysteine + O-Succinyl-L-homoserine => Succinate + H+ + (2R)-2-azaniumyl-4-{[(2R)-2-azaniumyl-2-carboxylatoethyl]sulfanyl}butanoate  (cytosol)
   Genes: plen:EIM92_20130

27. Beta-cystathionase, EC 4.4.1.8
   (2R)-2-azaniumyl-4-{[(2R)-2-azaniumyl-2-carboxylatoethyl]sulfanyl}butanoate + H2O => NH3 + Pyruvate + Homocysteine  (cytosol)
   Genes: cfm:BJL90_17780 or vne:CFK40_04380 or plut:EI981_20940 or tta:Theth_1508 or puf:UFO1_2651 or plut:EI981_11075

28. 3-Mercaptolactate:NAD+ oxidoreductase, EC 1.1.1.27
   3-Mercaptolactate + NAD <=> NADH + H+ + Mercaptopyruvate  (cytosol)
   Genes: psab:PSAB_01665 or plen:EIM92_15730

29. Homoserine O-Succinyltransferase, EC 2.3.1.46
   Succinyl-CoA + L-Homoserine => O-Succinyl-L-homoserine + CoA  (cytosol)
   Genes: gym:GYMC10_3441 or ssyi:EKG83_28255 or plen:EIM92_20135

30. METBALT-RXN, EC 2.5.1.48, 4.3.1.-
   H2O + O-Succinyl-L-homoserine => NH3 + Succinate + H+ + 2-Oxobutyrate  (cytosol)
   Genes: plen:EIM92_20130

31. Acetyl-CoA:L-homoserine O-acetyltransferase, EC 2.3.1.31
   Acetyl-CoA + L-Homoserine => O-Acetyl-L-homoserine + CoA  (cytosol)
   Genes: gym:GYMC10_3441 or ssyi:EKG83_28255 or plen:EIM92_20135

32. 5-Methylthio-5-deoxy-D-ribose-1-phosphate ketol-isomerase, EC 5.3.1.23
   methylthioribose-1-phosphate <=> methylthioribulose-1-phosphate  (cytosol)
   Genes: aae:aq_2114

33. S-Methyl-5-thio-D-ribulose-1-phosphate hydro-lyase, EC 4.2.1.109
   methylthioribulose-1-phosphate => 2,3-diketo5-methylthio-1-phosphopentane + H2O  (cytosol)
   Genes: plen:EIM92_14615

34. L-Serine hydro-lyase (deaminating), EC 4.3.1.17
   L-Serine <=> Dehydroalanine + H2O  (cytosol)
   Genes: pbj:VN24_22480 or pow:IJ21_02330